Organism: Aspergillus wentii DTO 134E9. Proteins placed by automatic annotation (unreviewed entries).

Sub-pathway: protoheme from protoporphyrin-IX
Step 1 of 1: protoporphyrin ferrochelatase (EC 4.98.1.1). Genes: ASPWEDRAFT_35094 (A0A1L9S2Z9)
  heme b + 2 H(+) = protoporphyrin IX + Fe(2+) [RHEA:22584]

Pathway: protoheme biosynthesis (porphyrin-containing compound metabolism) in Aspergillus wentii DTO 134E9.
